MapMan bin: RNA biosynthesis > transcriptional regulation > transcription factor (TCP)
Species: Lotus japonicus
Database: MapMan bin assignment (PLAZA 5.0)
Identifier: 15.5.19
Parent bin: RNA biosynthesis > transcriptional regulation

Genes assigned to this bin (26):
- Lj5g0019735
- Lj5g0019599
- Lj1g0012165
- Lj1g0013982
- Lj3g0025606
- Lj1g0002593
- Lj4g0020267
- Lj1g0010350
- Lj3g0021251
- Lj1g0021676
- Lj3g0004224
- Lj6g0006864
- Lj4g0003036
- Lj4g0008386
- Lj6g0018628
- Lj3g0019521
- Lj3g0013210
- Lj2g0018524
- Lj3g0000677
- Lj4g0017086
- Lj2g0016573
- Lj4g0013837
- Lj5g0018781
- Lj1g0011775
- Lj5g0018585
- Lj2g0006146
